Heme O biosynthesis in Microbacterium radiodurans

Class: Porphyrin-containing compound metabolism. Proteins placed by automatic annotation (unreviewed entries).

Sub-pathway: heme O from protoheme
Step 1 of 1: heme o synthase (EC 2.5.1.141). Genes: ctaB (F6B42_09195, A0A5J5IVQ2)
  heme b + (2E,6E)-farnesyl diphosphate + H2O = Fe(II)-heme o + diphosphate [RHEA:28070]
